Pyrroloquinoline quinone biosynthesis in Burkholderia plantarii

Class: Cofactor biosynthesis. Proteins placed by automatic annotation (unreviewed entries).

Member: pyrroloquinoline-quinone synthase (EC 1.3.3.11). Genes: pqqC (BGL_2c29020, A0A0B6SFF1)
  6-(2-amino-2-carboxyethyl)-7,8-dioxo-1,2,3,4,7,8-hexahydroquinoline-2,4-dicarboxylate + 3 O2 = pyrroloquinoline quinone + 2 H2O2 + 2 H2O + H(+) [RHEA:10692]
Member: PqqA peptide cyclase (EC 1.21.98.4). Genes: pqqE (BGL_2c29000, A0A0B6S956)
  [PQQ precursor protein] + S-adenosyl-L-methionine = E-Y cross-linked-[PQQ precursor protein] + 5'-deoxyadenosine + L-methionine + H(+) [RHEA:56836]
Other members. Genes: pqqB (BGL_2c29030, A0A0B6S029), pqqD (BGL_2c29010, A0A0B6SCE6)
